Alanine and Aspartate Metabolism in Mycobacterium interjectum type strain ATCC 51457
Subsystem of EMBL GEMs Mycobacterium interjectum type strain ATCC 51457, a genome-scale metabolic model of Mycobacterium interjectum type strain ATCC 51457. It holds 5 reactions and 9 genes.
The model file names no subsystems; reactions are grouped by the subsystem or pathway that their identifiers have in BiGG, VMH, KEGG or MetaCyc, so a group may be only a fragment of its pathway.

1. Alanine racemase, EC 5.1.1.1
   L-Alanine <-> D-Alanine  (cytosol)
   Genes: WP_084453883.1

2. L-asparaginase, EC 3.5.1.38
   L-Asparagine + H2O -> L-Aspartate + Ammonium  (cytosol)
   Genes: WP_096866260.1

3. Asparagine synthase (glutamine-hydrolysing), EC 6.3.5.4
   L-Aspartate + ATP + L-Glutamine + H2O -> AMP + L-Asparagine + L-Glutamate + H+ + Diphosphate  (cytosol)
   Genes: WP_066911929.1 or WP_066913418.1

4. Aspartate transaminase, EC 2.6.1.1
   2-Oxoglutarate + L-Aspartate <-> L-Glutamate + Oxaloacetate  (cytosol)
   Genes: WP_066916432.1 or WP_066917535.1 or WP_084454334.1

5. L-aspartate oxidase, EC 1.4.3.2
   L-Aspartate + H2O + O2 -> Hydrogen peroxide + Ammonium + Oxaloacetate  (cytosol)
   Genes: WP_066912350.1 or WP_066912510.1

Genes: WP_084453883.1, WP_096866260.1, WP_066911929.1, WP_066913418.1, WP_066912350.1, WP_066912510.1, WP_066916432.1, WP_066917535.1, WP_084454334.1